Pentose phosphate pathway in Pigmentiphaga litoralis

Class: Carbohydrate degradation. Proteins placed by automatic annotation (unreviewed entries).

Sub-pathway: D-ribose 5-phosphate from D-ribulose 5-phosphate (non-oxidative stage)
Step 1 of 1: ribose-5-phosphate isomerase (EC 5.3.1.6). Genes: rpiA (FHW18_004008, A0A7Y9LNJ0)
  aldehydo-D-ribose 5-phosphate = D-ribulose 5-phosphate [RHEA:14657]

Sub-pathway: D-glyceraldehyde 3-phosphate and beta-D-fructose 6-phosphate from D-ribose 5-phosphate and D-xylulose 5-phosphate (non-oxidative stage)
Step 2 of 3: transaldolase (EC 2.2.1.2). Genes: tal (FHW18_003267, A0A7Y9IVT3), tal (FHW18_005237, A0A7Y9LQD2)
  D-sedoheptulose 7-phosphate + D-glyceraldehyde 3-phosphate = D-erythrose 4-phosphate + beta-D-fructose 6-phosphate [RHEA:17053]

Sub-pathway: D-ribulose 5-phosphate from D-glucose 6-phosphate (oxidative stage)
Step 1 of 3: glucose-6-phosphate dehydrogenase (NADP(+)) (EC 1.1.1.49); glucose-6-phosphate dehydrogenase [NAD(P)(+)] (EC 1.1.1.363). Genes: zwf (FHW18_003265, A0A7Y9IVZ9)
  D-glucose 6-phosphate + NADP(+) = 6-phospho-D-glucono-1,5-lactone + NADPH + H(+) [RHEA:15841]
Step 2 of 3: 6-phosphogluconolactonase (EC 3.1.1.31). Genes: pgl (FHW18_003263, A0A7Y9IVT0)
  6-phospho-D-glucono-1,5-lactone + H2O = 6-phospho-D-gluconate + H(+) [RHEA:12556]

Not placed at a step:
Other members. Genes: FHW18_003266 (A0A7Y9IWB6)
